Organism: Candidatus Accumulibacter regalis. Proteins placed by automatic annotation (unreviewed entries).

Member: aconitate hydratase (EC 4.2.1.3); 2-methylcitrate dehydratase (EC 4.2.1.79). Genes: prpD (AW11_01770, A0A011P248)
  citrate = D-threo-isocitrate [RHEA:10336]
  (2S,3S)-2-methylcitrate = 2-methyl-cis-aconitate + H2O [RHEA:17725]
Member: aconitate hydratase (EC 4.2.1.3); 2-methylisocitrate dehydratase (EC 4.2.1.99). Genes: acnB (AW11_01293, A0A011P4C2)
  citrate = D-threo-isocitrate [RHEA:10336]
  (2S,3R)-3-hydroxybutane-1,2,3-tricarboxylate = 2-methyl-cis-aconitate + H2O [RHEA:17941]

Pathway: propanoate degradation (organic acid metabolism) in Candidatus Accumulibacter regalis.
